Lipoprotein biosynthesis (diacylglyceryl transfer) in Acidithiobacillus caldus SM-1

Class: Protein modification. Proteins placed by automatic annotation (unreviewed entries).

Member: phosphatidylglycerol--prolipoprotein diacylglyceryl transferase (EC 2.5.1.145). Genes: lgt (Atc_0804, F9ZLX1)
  L-cysteinyl-[prolipoprotein] + a 1,2-diacyl-sn-glycero-3-phospho-(1'-sn-glycerol) = an S-1,2-diacyl-sn-glyceryl-L-cysteinyl-[prolipoprotein] + sn-glycerol 1-phosphate + H(+) [RHEA:56712]
